Organism: Citrus clementina
Source: MapMan bin assignment (PLAZA 5.0)

Genes assigned to this bin (1):
- LOC18054684 (trafficking protein particle complex subunit 3)

MapMan bin: Vesicle trafficking > ER export trafficking > vesicle tethering > TRAPP-I tethering complex > component TRAPPC3/BET3
Identifier: 22.1.3.1.3
Parent bin: Vesicle trafficking > ER export trafficking > vesicle tethering > TRAPP-I tethering complex
